Organism: Streptomyces katrae. Proteins placed by automatic annotation (unreviewed entries).

Sub-pathway: glycine from L-threonine
Step 1 of 2: L-threonine 3-dehydrogenase (EC 1.1.1.103). Genes: tdh (VR44_36250, A0A0F4ITW1)
  L-threonine + NAD(+) = (2S)-2-amino-3-oxobutanoate + NADH + H(+) [RHEA:13161]
Step 2 of 2: glycine C-acetyltransferase (EC 2.3.1.29). Genes: kbl (VR44_36245, A0A0F4IQ27)
  glycine + acetyl-CoA = (2S)-2-amino-3-oxobutanoate + CoA [RHEA:20736]

Pathway: L-threonine degradation via oxydo-reductase pathway (amino-acid degradation) in Streptomyces katrae.
